GMP biosynthesis in Paenibacillus xerothermodurans

Class: Purine metabolism. Proteins placed by automatic annotation (unreviewed entries).

Sub-pathway: GMP from XMP (L-Gln route)
Step 1 of 1: GMP synthase (glutamine-hydrolyzing) (EC 6.3.5.2). Genes: guaA (CBW46_011835, A0A2W1NSU8)
  XMP + L-glutamine + ATP + H2O = GMP + L-glutamate + AMP + diphosphate + 2 H(+) [RHEA:11680]
